Clusters of the STRING functional association network
Organism: Segatella copri DSM 18205

Mixed, incl. C-type lectin fold, and Suppression of phagosomal maturation: gldN, gldM, gldL, EFB34468.1, EFB34469.1
Peptidoglycan glycosyltransferase activity, and Damaged DNA binding: EFB36602.1, EFB35418.1, EFB35166.1, EFB35167.1, EFB33839.1
Mixed, incl. Membrane organization, and Peptidyl-prolyl cis-trans isomerase, PpiC-type: EFB36875.1, EFB36008.1, EFB36021.1, EFB36139.1, EFB35659.1, EFB35131.1, EFB35266.1, EFB35267.1, EFB35270.1, EFB34970.1, EFB34971.1, EFB34972.1, EFB34928.1, EFB34929.1, EFB34930.1, EFB34470.1, EFB34237.1, yfiO, EFB33863.1
Membrane organization, and Outer membrane-bounded periplasmic space: EFB36875.1, EFB36008.1, EFB36139.1, EFB35659.1, EFB35266.1, EFB35267.1, EFB35270.1, EFB34928.1, EFB34470.1, yfiO, EFB33863.1
Mixed, incl. Lipopolysaccharide transport, and Outer membrane-bounded periplasmic space: EFB36875.1, EFB36008.1, EFB36139.1, EFB35659.1, EFB34928.1, EFB34470.1
Membrane assembly: EFB35266.1, EFB35267.1, EFB35270.1, yfiO, EFB33863.1
Mixed, incl. Thioredoxin-like fold, and Dipeptidylpeptidase IV, N-terminal domain: EFB36276.1, EFB36203.1, EFB35850.1, EFB35851.1, EFB33961.1
Mixed, incl. Protein export, and Zinc ion binding: EFB36419.1, EFB36420.1, lspA, EFB36422.1, EFB36427.1
Mixed, incl. Cyclase activity, and Methyltransferase domain: EFB35944.1, EFB36166.1, dacA, EFB35246.1, EFB35040.1, EFB34461.1, EFB34147.1
Tricarboxylic acid cycle, and FAD binding domain: EFB35772.1, EFB35773.1, EFB34669.1, sdhC, sdhA, EFB34335.1
Mixed, incl. Cilium, and CYTH-like domain superfamily: EFB36594.1, EFB36595.1, EFB36597.1, EFB36598.1, EFB36599.1, EFB36601.1
Mixed, incl. DDH domain, and DNA-binding HTH domain, TetR-type: EFB35522.1, EFB35523.1, EFB35524.1, EFB35525.1, EFB35526.1, EFB35527.1, EFB35529.1
Mixed, incl. Pyridoxine metabolic process, and tRNA (adenine) methyltransferase activity: EFB36959.1, EFB36960.1, pdxA, EFB36962.1, rlmN
Mixed, incl. Thiolester hydrolase activity, and Ribosomal large subunit assembly: EFB35758.1, EFB35762.1, EFB35570.1, typA, EFB34101.1
Mixed, incl. Chromosome partition, and PD-(D/E)XK endonuclease-like domain superfamily: EFB36615.1, EFB36616.1, EFB36413.1, EFB36017.1, EFB36169.1, EFB35739.1, EFB35463.1, EFB35464.1, EFB35135.1, EFB35251.1, EFB35253.1, rnpA, hemD, EFB35256.1, xerC, EFB35260.1, raiA, EFB34452.1, EFB34249.1, EFB34270.1
Mixed, incl. PD-(D/E)XK endonuclease-like domain superfamily, and Ribosomal small subunit binding: EFB36615.1, EFB36616.1, EFB36017.1, EFB36169.1, EFB35739.1, EFB35463.1, EFB35464.1, EFB35135.1, raiA, EFB34452.1, EFB34249.1, EFB34270.1
Mixed, incl. SGNH hydrolase superfamily, and Endodeoxyribonuclease complex: EFB36169.1, EFB35739.1, EFB35463.1, EFB35464.1, EFB35135.1, EFB34270.1
Mixed, incl. RNA 5-end processing, and Protein carrier chaperone: EFB35251.1, EFB35253.1, rnpA, hemD, EFB35256.1, EFB35260.1
Mixed, incl. Regulation of cell shape, and Penicillin-binding protein, transpeptidase: murB, EFB36209.1, EFB36110.1, EFB36141.1, EFB36152.1, ddl, murF, EFB35638.1, EFB35639.1, EFB35640.1, mraW, EFB35642.1, EFB35643.1, murE, mraY, murD, EFB35647.1, murG, murC, EFB35650.1, ftsA, ftsZ-2, alr, EFB35498.1, mrdA, mreD, mreC, EFB35502.1, EFB35130.1, murA, ald, EFB34385.1, EFB34386.1
Regulation of cell shape, and Penicillin-binding protein, transpeptidase: murB, EFB36209.1, EFB36110.1, EFB36141.1, ddl, murF, EFB35643.1, murE, mraY, murD, EFB35647.1, murG, murC, EFB35650.1, ftsA, ftsZ-2, EFB35498.1, mrdA, mreD, mreC, EFB35502.1, EFB35130.1, murA, EFB34385.1, EFB34386.1
Regulation of cell shape, and Penicillin-binding Protein dimerisation domain: murB, EFB36110.1, ddl, murF, EFB35643.1, murE, mraY, murD, EFB35647.1, murG, murC, EFB35650.1, ftsA, ftsZ-2, EFB35498.1, mrdA, mreD, mreC, EFB35502.1, murA
Cell shape, and PASTA domain: ddl, murF, EFB35643.1, murE, mraY, murD, EFB35647.1, murG, murC, ftsA, ftsZ-2
Mur ligase, C-terminal, and Glycosyl transferase family 4: murE, mraY, murD, murG, murC
Regulation of cell shape: EFB35498.1, mrdA, mreD, mreC, EFB35502.1
Transglycosylase, and Peptidase M23: EFB36209.1, EFB36141.1, EFB35130.1, EFB34385.1, EFB34386.1
Propanoate metabolism, and Cupin 2, conserved barrel: EFB36704.1, pepI, EFB35736.1, EFB35551.1, EFB35552.1, ackA, pta, EFB34302.1
Mixed, incl. rRNA (cytosine) methyltransferase activity, and Phosphate acyltransferases: EFB35638.1, EFB35639.1, EFB35640.1, mraW, EFB35642.1
Mixed, incl. Outer membrane protein beta-barrel domain, and Response to starvation: EFB36345.1, EFB36346.1, EFB36347.1, EFB36349.1, EFB36350.1
Mixed, incl. Domain of unknown function DUF3874, and Starch and sucrose metabolism: EFB36689.1, EFB36579.1, EFB36614.1, EFB36401.1, EFB36402.1, EFB36028.1, EFB36045.1, EFB36046.1, EFB36047.1, EFB36048.1, EFB36049.1, EFB35569.1, EFB35421.1, EFB35422.1, EFB35423.1, EFB35428.1, EFB35429.1, EFB35430.1, EFB35431.1, EFB35432.1, EFB35433.1, EFB35434.1, EFB35465.1, EFB35002.1, EFB34849.1, EFB34834.1, EFB34755.1, EFB34717.1, EFB33891.1
Mixed, incl. Domain of unknown function DUF3874, and CHC2 zinc finger: EFB36689.1, EFB36579.1, EFB36614.1, EFB36401.1, EFB36402.1, EFB36028.1, EFB36045.1, EFB36046.1, EFB36047.1, EFB36048.1, EFB36049.1, EFB35569.1, EFB35421.1, EFB35422.1, EFB35465.1, EFB35002.1, EFB34849.1, EFB34834.1, EFB34755.1, EFB34717.1, EFB33891.1
Mixed, incl. Domain of unknown function DUF3874, and RutC-like superfamily: EFB36689.1, EFB36579.1, EFB36614.1, EFB36401.1, EFB36402.1, EFB36028.1, EFB35569.1, EFB35421.1, EFB35422.1, EFB35465.1, EFB35002.1, EFB34849.1, EFB34834.1, EFB34755.1, EFB34717.1, EFB33891.1
Mixed, incl. Domain of unknown function DUF3874, and Histidine phosphatase superfamily: EFB36689.1, EFB36579.1, EFB36614.1, EFB35465.1, EFB35002.1, EFB34849.1, EFB34834.1, EFB34755.1, EFB34717.1, EFB33891.1
Domain of unknown function DUF3874, and Family of unknown function DUF5686: EFB36579.1, EFB36614.1, EFB35002.1, EFB34849.1, EFB34834.1
Mixed, incl. CHC2 zinc finger, and Protein of unknown function DUF4248: EFB36045.1, EFB36046.1, EFB36047.1, EFB36048.1, EFB36049.1
Mixed, incl. SusD-like 2, and Cellulase activity: EFB35423.1, EFB35429.1, EFB35430.1, EFB35431.1, EFB35432.1, EFB35433.1, EFB35434.1
Mixed, incl. PhoU domain, and rRNA (cytosine) methyltransferase activity: EFB35485.1, rsmI, EFB35488.1, EFB35275.1, EFB35050.1, EFB35018.1, EFB35019.1
Mixed, incl. Sodium, and Peptidase M3A/M3B: EFB36880.1, EFB36882.1, EFB36883.1, EFB36884.1, EFB36885.1, EFB36886.1, EFB36887.1, EFB36888.1, nqrA, EFB34209.1, nqrB, nqrC, nqrD, nqrE, nqrF, EFB34215.1, EFB34216.1
Sodium: nqrA, nqrB, nqrC, nqrD, nqrE, nqrF
Mixed, incl. Crp-type HTH domain, and Alcohol catabolic process: EFB36883.1, EFB36884.1, EFB36885.1, EFB36886.1, EFB36887.1
Mixed, incl. Liposaccharide metabolic process, and ABC transporters: lpxK, kdsA, EFB36853.1, EFB36568.1, EFB36569.1, queA, EFB36571.1, EFB36572.1, EFB36573.1, EFB36574.1, EFB36575.1, EFB36576.1, EFB36577.1, EFB36578.1, kdsB, EFB36620.1, lpxB, lpxA, lpxC, lpxD, EFB35571.1, EFB35572.1, EFB35573.1, EFB35577.1, EFB35580.1, radC, EFB35582.1, EFB35583.1, trmB, EFB35667.1, EFB35668.1, EFB35454.1, EFB35278.1, EFB35279.1, EFB35280.1, EFB35281.1, miaB, EFB35284.1, EFB35285.1, EFB35286.1, EFB35287.1, EFB35288.1, EFB35290.1, EFB34965.1, EFB34966.1, EFB34937.1, EFB34938.1, EFB34939.1, EFB34561.1, waaA, EFB34145.1, uppP, EFB34150.1, EFB34032.1, tgt, EFB34069.1
